Pathway: Cysteine and methionine metabolism - Pseudomonas tohonis
KEGG pathway ptw00270
Organism: Pseudomonas tohonis (Prokaryotes > Bacteria > other Gammaproteobacteria > Pseudomonas)
Derived from the reference map by orthology, which does not show that the pathway is active here.
Class: Metabolism > Amino acid metabolism

Cysteine and methionine are sulfur-containing amino acids. Cysteine is synthesized from serine through different pathways in different organism groups. In bacteria and plants, cysteine is converted from serine (via acetylserine) by transfer of hydrogen sulfide. In animals, methionine-derived homocysteine is used as sulfur source and its condensation product with serine (cystathionine) is converted to cysteine. Cysteine is metabolized to pyruvate in multiple routes. Methionine is an essential amino acid, which animals cannot synthesize. In bacteria and plants, methionine is synthesized from aspartate. S-Adenosylmethionine (SAM), synthesized from methionine and ATP, is a methyl group donor in many important transfer reactions including DNA methylation for regulation of gene expression. SAM may also be used to regenerate methionine in the methionine salvage pathway.

## Methionine salvage pathway (module M00034, complete in this genome)
1) L-Methionine => S-Adenosyl-L-methionine. Orthophosphate + Diphosphate + S-Adenosyl-L-methionine <=> ATP + L-Methionine + H2O (R00177, EC 2.5.1.6). Catalysed by S-adenosylmethionine synthetase: metK (TUM18999_05780).
2) S-Adenosyl-L-methionine => S-Adenosylmethioninamine. S-Adenosyl-L-methionine + H+ <=> S-Adenosylmethioninamine + CO2 (R00178, EC 4.1.1.50). Catalysed by S-adenosylmethionine decarboxylase: speD (TUM18999_07720).
3) S-Adenosylmethioninamine => 5'-Methylthioadenosine. S-Adenosylmethioninamine + Putrescine <=> 5'-Methylthioadenosine + Spermidine (R01920, EC 2.5.1.16). Catalysed by spermidine synthase: speE (TUM18999_23360), speE1 (TUM18999_35240).
4) 5'-Methylthioadenosine => 5-Methylthio-D-ribose. Reaction R01401. No gene is listed for this step.
5) 5-Methylthio-D-ribose => S-Methyl-5-thio-D-ribose 1-phosphate. Reaction R04143. No gene is listed for this step.
Alternative to steps 4-5: 5'-Methylthioadenosine => S-Methyl-5-thio-D-ribose 1-phosphate. 5'-Methylthioadenosine + Orthophosphate <=> Adenine + S-Methyl-5-thio-D-ribose 1-phosphate (R01402, EC 2.4.2.28). Catalysed by purine-nucleoside/S-methyl-5'-thioadenosine phosphorylase / adenosine deaminase: TUM18999_11800.
6) S-Methyl-5-thio-D-ribose 1-phosphate <=> S-Methyl-5-thio-D-ribulose 1-phosphate (R04420, EC 5.3.1.23). Catalysed by methylthioribose-1-phosphate isomerase: mtnA (TUM18999_16550).
7) S-Methyl-5-thio-D-ribulose 1-phosphate => 2,3-Diketo-5-methylthiopentyl-1-phosphate. S-Methyl-5-thio-D-ribulose 1-phosphate <=> 2,3-Diketo-5-methylthiopentyl-1-phosphate + H2O (R07392, EC 4.2.1.109). Catalysed by methylthioribulose-1-phosphate dehydratase: mtnB (TUM18999_23270).
8) 2,3-Diketo-5-methylthiopentyl-1-phosphate => 2-Hydroxy-3-keto-5-methylthiopentenyl-1-phosphate. Reaction R07393. No gene is listed for this step.
9) 2-Hydroxy-3-keto-5-methylthiopentenyl-1-phosphate => 1,2-Dihydroxy-5-(methylthio)pent-1-en-3-one. Reaction R07394. No gene is listed for this step.
Alternative to steps 8-9: 2,3-Diketo-5-methylthiopentyl-1-phosphate => 1,2-Dihydroxy-5-(methylthio)pent-1-en-3-one. 2,3-Diketo-5-methylthiopentyl-1-phosphate + H2O <=> 1,2-Dihydroxy-5-(methylthio)pent-1-en-3-one + Orthophosphate (R07395, EC 3.1.3.77). Catalysed by enolase-phosphatase E1: mtnC (TUM18999_23290).
10) 1,2-Dihydroxy-5-(methylthio)pent-1-en-3-one => 4-Methylthio-2-oxobutanoic acid. 1,2-Dihydroxy-5-(methylthio)pent-1-en-3-one + Oxygen <=> 4-Methylthio-2-oxobutanoic acid + Formate (R07364, EC 1.13.11.54). Catalysed by 1,2-dihydroxy-3-keto-5-methylthiopentene dioxygenase: mtnD (TUM18999_23280).
11) 4-Methylthio-2-oxobutanoic acid => L-Methionine. 4-Methylthio-2-oxobutanoic acid + L-Glutamate <=> L-Methionine + 2-Oxoglutarate (R07396, EC 2.6.1.57). Catalysed by aromatic-amino-acid transaminase: aspC (TUM18999_16840).

## Methionine biosynthesis, aspartate => homoserine => methionine (module M00017, complete in this genome)
1) L-Aspartate => 4-Phospho-L-aspartate. ATP + L-Aspartate <=> ADP + 4-Phospho-L-aspartate (R00480, EC 2.7.2.4). Catalysed by aspartate kinase: TUM18999_42500.
2) 4-Phospho-L-aspartate => L-Aspartate 4-semialdehyde. L-Aspartate 4-semialdehyde + Orthophosphate + NADP+ <=> 4-Phospho-L-aspartate + NADPH + H+ (R02291, EC 1.2.1.11). Catalysed by aspartate-semialdehyde dehydrogenase: asd (TUM18999_17060).
3) L-Aspartate 4-semialdehyde <=> L-Homoserine. L-Homoserine + NAD+ <=> L-Aspartate 4-semialdehyde + NADH + H+ (R01773, EC 1.1.1.3). Catalysed by homoserine dehydrogenase: hom (TUM18999_48930). Alternatively: L-Homoserine + NADP+ <=> L-Aspartate 4-semialdehyde + NADPH + H+ (R01775, EC 1.1.1.3). Catalysed by homoserine dehydrogenase: hom.
4) L-Homoserine <=> O-Succinyl-L-homoserine. Succinyl-CoA + L-Homoserine <=> CoA + O-Succinyl-L-homoserine (R01777, EC 2.3.1.46). Catalysed by homoserine O-acetyltransferase/O-succinyltransferase: metX (TUM18999_05300).
5) O-Succinyl-L-homoserine => L-Cystathionine. O-Succinyl-L-homoserine + L-Cysteine <=> L-Cystathionine + Succinate (R03260, EC 2.5.1.48). Catalysed by cystathionine gamma-synthase: mdeA (TUM18999_59000).
6) From the product of step 3: L-Homoserine => O-Phospho-L-homoserine. Reaction R01771. No gene is listed for this step.
7) O-Phospho-L-homoserine => L-Cystathionine. Reaction R13363. No gene is listed for this step.
8) L-Cystathionine => L-Homocysteine. L-Cystathionine + H2O <=> L-Homocysteine + Ammonia + Pyruvate (R01286, EC 4.4.1.13). Catalysed by cysteine-S-conjugate beta-lyase: metC (TUM18999_28970).
9) L-Homocysteine => L-Methionine. 5-Methyltetrahydrofolate + L-Homocysteine <=> Tetrahydrofolate + L-Methionine (R00946, EC 2.1.1.13). Catalysed by 5-methyltetrahydrofolate--homocysteine methyltransferase: metH (TUM18999_20660). Alternatively: 5-Methyltetrahydropteroyltri-L-glutamate + L-Homocysteine <=> Tetrahydropteroyltri-L-glutamate + L-Methionine (R04405, EC 2.1.1.14). Catalysed by 5-methyltetrahydropteroyltriglutamate--homocysteine methyltransferase: metE (TUM18999_34630).

## Methionine degradation (module M00035, complete in this genome)
1) L-Methionine => S-Adenosyl-L-methionine. Reaction R00177 (metK), as in step 1 of module M00034.
2) S-Adenosyl-L-methionine => S-Adenosyl-L-homocysteine. S-Adenosyl-L-methionine + DNA cytosine <=> S-Adenosyl-L-homocysteine + 5-Methylcytosine in DNA (R04858, EC 2.1.1.37). Catalysed by DNA (cytosine-5)-methyltransferase 1: TUM18999_21610, TUM18999_46880.
3) S-Adenosyl-L-homocysteine => L-Homocysteine. S-Adenosyl-L-homocysteine + H2O <=> Adenosine + L-Homocysteine (R00192, EC 3.13.2.1). Catalysed by adenosylhomocysteinase: ahcY (TUM18999_05690).
4) L-Serine + L-Homocysteine => L-Cystathionine. L-Serine + L-Homocysteine <=> L-Cystathionine + H2O (R01290, EC 4.2.1.22). Catalysed by cystathionine beta-synthase: TUM18999_05420.

## Cysteine biosynthesis, serine => cysteine (module M00021, complete in this genome)
1) L-Serine <=> O-Acetyl-L-serine. L-Serine + Acetyl-CoA <=> O-Acetyl-L-serine + CoA (R00586, EC 2.3.1.30). Catalysed by serine O-acetyltransferase: TUM18999_25870, TUM18999_40770, cysE (TUM18999_49550).
2) O-Acetyl-L-serine + Hydrogen sulfide => L-Cysteine. O-Acetyl-L-serine + Hydrogen sulfide <=> L-Cysteine + Acetate (R00897, EC 2.5.1.47). Catalysed by cysteine synthase: TUM18999_14970, cysK (TUM18999_40630), TUM18999_40780.

## Further reactions
L-Cystathionine <=> L-Cysteine. L-Cystathionine + H2O <=> L-Cysteine + Ammonia + 2-Oxobutanoate (R01001, EC 4.4.1.1). Catalysed by cystathionine gamma-lyase: TUM18999_05430.
Methanethiol => L-Methionine. O-Acetyl-L-homoserine + Methanethiol <=> L-Methionine + Acetate (R00651, EC 2.5.1.49). Catalysed by O-acetylhomoserine (thiol)-lyase: metY (TUM18999_55760).
5'-Methylthioadenosine => 5'-S-Methyl-5'-thioinosine. 5'-Methylthioadenosine + H2O <=> 5'-S-Methyl-5'-thioinosine + Ammonia (R09660, EC 3.5.4.31). Catalysed by 5-methylthioadenosine/S-adenosylhomocysteine deaminase: TUM18999_16540.
5'-S-Methyl-5'-thioinosine => S-Methyl-5-thio-D-ribose 1-phosphate. 5'-S-Methyl-5'-thioinosine + Orthophosphate <=> Hypoxanthine + S-Methyl-5-thio-D-ribose 1-phosphate (R09668, EC 2.4.2.44). Catalysed by 5'-methylthioinosine phosphorylase: TUM18999_18130.
1,2-Dihydroxy-5-(methylthio)pent-1-en-3-one => 3-(Methylthio)propanoate. 1,2-Dihydroxy-5-(methylthio)pent-1-en-3-one + Oxygen <=> 3-(Methylthio)propanoate + Formate + CO (R07363, EC 1.13.11.53). Catalysed by 1,2-dihydroxy-3-keto-5-methylthiopentene dioxygenase: mtnD.
S-Inosyl-L-homocysteine => S-Adenosyl-L-homocysteine. S-Adenosyl-L-homocysteine + H2O <=> S-Inosyl-L-homocysteine + Ammonia (R00193, EC 3.5.4.28). Catalysed by 5-methylthioadenosine/S-adenosylhomocysteine deaminase: TUM18999_16540.
L-Homoserine => O-Acetyl-L-homoserine. Acetyl-CoA + L-Homoserine <=> CoA + O-Acetyl-L-homoserine (R01776, EC 2.3.1.31). Catalysed by homoserine O-acetyltransferase/O-succinyltransferase: metX.
O-Acetyl-L-homoserine => L-Homocysteine. O-Acetyl-L-homoserine + Hydrogen sulfide <=> L-Homocysteine + Acetate (R01287, EC 2.5.1.49). Catalysed by O-acetylhomoserine (thiol)-lyase: metY.
O-Acetyl-L-homoserine => L-Homocysteine. O-Acetyl-L-homoserine + Thiosulfate + Thioredoxin + H+ <=> L-Homocysteine + Sulfite + Thioredoxin disulfide + Acetate (R02026). Catalysed by cystathionine gamma-synthase: mdeA; O-acetylhomoserine (thiol)-lyase: metY.
O-Acetyl-L-homoserine => L-Cystathionine. O-Acetyl-L-homoserine + L-Cysteine <=> L-Cystathionine + Acetate (R03217, EC 2.5.1.48). Catalysed by cystathionine gamma-synthase: mdeA.
O-Succinyl-L-homoserine => 2-Oxobutanoate. O-Succinyl-L-homoserine + H2O <=> 2-Oxobutanoate + Succinate + Ammonia (R00999, EC 2.5.1.48). Catalysed by cystathionine gamma-synthase: mdeA.
2-Oxobutanoate <=> (S)-2-Aminobutanoate. (S)-2-Aminobutanoate + 2-Oxoglutarate <=> 2-Oxobutanoate + L-Glutamate (R10991, EC 2.6.1.42). Catalysed by branched-chain amino acid aminotransferase: ilvE (TUM18999_55610).
(S)-2-Aminobutanoate => gamma-L-Glutamyl-L-2-aminobutyrate. ATP + L-Glutamate + (S)-2-Aminobutanoate <=> ADP + Orthophosphate + gamma-L-Glutamyl-L-2-aminobutyrate (R10993, EC 6.3.2.2). Catalysed by glutamate---cysteine ligase: gshA (TUM18999_58280).
gamma-L-Glutamyl-L-2-aminobutyrate => Ophthalmate. ATP + gamma-L-Glutamyl-L-2-aminobutyrate + Glycine <=> ADP + Orthophosphate + Ophthalmate (R10994, EC 6.3.2.3). Catalysed by glutathione synthase: gshB (TUM18999_05500).
O-Succinyl-L-homoserine => L-Homocysteine. O-Succinyl-L-homoserine + Hydrogen sulfide <=> L-Homocysteine + Succinate (R01288, EC 2.5.1.48, 2.5.1.-). Catalysed by cystathionine gamma-synthase: mdeA; O-succinylhomoserine sulfhydrylase: metZ (TUM18999_17170).
L-Cysteine <=> Pyruvate. L-Cysteine + H2O <=> Hydrogen sulfide + Pyruvate + Ammonia (R00782, EC 4.4.1.1, 4.4.1.13). Catalysed by cystathionine gamma-lyase: TUM18999_05430; cysteine-S-conjugate beta-lyase: metC.
3-Sulfino-L-alanine => 3-Sulfinylpyruvate. 3-Sulfino-L-alanine + 2-Oxoglutarate <=> 3-Sulfinylpyruvate + L-Glutamate (R02619, EC 2.6.1.1). Catalysed by aspartate aminotransferase: phhC (TUM18999_42740).
Mercaptopyruvate => Pyruvate. Mercaptopyruvate + Thioredoxin <=> Hydrogen sulfide + Pyruvate + Thioredoxin disulfide (R03105, EC 2.8.1.2). Catalysed by thiosulfate/3-mercaptopyruvate sulfurtransferase: TUM18999_28070, sseA (TUM18999_41070), rhdA (TUM18999_55100).
L-Cysteine <=> Mercaptopyruvate. L-Cysteine + 2-Oxoglutarate <=> Mercaptopyruvate + Glutamate (R00896, EC 2.6.1.1). Catalysed by aspartate aminotransferase: phhC.
L-Cysteate <=> 3-Sulfopyruvate. L-Cysteate + 2-Oxoglutarate <=> 3-Sulfopyruvate + L-Glutamate (R02433, EC 2.6.1.1). Catalysed by aspartate aminotransferase: phhC.
L-Cysteine <=> D-Cysteine (R00903, EC 5.1.1.10). Catalysed by amino-acid racemase: TUM18999_55740; amino-acid racemase: alr-3 (TUM18999_37360).
D-Cysteine => Pyruvate. D-Cysteine + H2O <=> Hydrogen sulfide + Ammonia + Pyruvate (R01874, EC 4.4.1.15). Catalysed by D-cysteine desulfhydrase: TUM18999_58980.
L-Cystine => Thiocysteine. L-Cystine + H2O <=> Pyruvate + Ammonia + Thiocysteine (R02408, EC 4.4.1.1, 4.4.1.13). Catalysed by cystathionine gamma-lyase: TUM18999_05430; cysteine-S-conjugate beta-lyase: metC.
L-Serine => Dehydroalanine. L-Serine <=> Dehydroalanine + H2O (R00590, EC 4.3.1.17). Catalysed by L-serine dehydratase: sdaA (TUM18999_32700), sdaB (TUM18999_06140); L-serine/L-threonine ammonia-lyase: TUM18999_29180.
O-Phospho-L-serine <=> 3-Phosphonooxypyruvate. O-Phospho-L-serine + 2-Oxoglutarate <=> 3-Phosphonooxypyruvate + L-Glutamate (R04173, EC 2.6.1.52). Catalysed by phosphoserine aminotransferase: serC (TUM18999_16570).
3-Phosphonooxypyruvate <=> 3-Phospho-D-glycerate. 3-Phospho-D-glycerate + NAD+ <=> 3-Phosphonooxypyruvate + NADH + H+ (R01513, EC 1.1.1.95). Catalysed by D-3-phosphoglycerate dehydrogenase / 2-oxoglutarate reductase: serA (TUM18999_04590).
O-Phospho-L-serine => L-Cysteine. O-Phospho-L-serine + Hydrogen sulfide <=> L-Cysteine + Orthophosphate (R07274, EC 2.5.1.47). Catalysed by cysteine synthase: TUM18999_14970, cysK, TUM18999_40780.
O-Acetyl-L-serine => S-Sulfo-L-cysteine. O-Acetyl-L-serine + Thiosulfate <=> S-Sulfo-L-cysteine + Acetate (R03132, EC 2.5.1.144). Catalysed by S-sulfo-L-cysteine synthase (O-acetyl-L-serine-dependent): TUM18999_45550.
L-Methionine S-oxide => L-Methionine. L-Methionine + Thioredoxin disulfide + H2O <=> L-Methionine S-oxide + Thioredoxin (R02025, EC 1.8.4.14). Catalysed by L-methionine (R)-S-oxide reductase: TUM18999_37070.

## Modules complete in this genome
Cysteine biosynthesis, serine => cysteine (M00021)
Methionine degradation (M00035)
Methionine salvage pathway (M00034)
Cysteine biosynthesis, homocysteine + serine => cysteine (M00338)
Methionine biosynthesis, aspartate => homoserine => methionine (M00017)
